One subsystem of EMBL GEMs Phormidium ambiguum IAM M 71, a genome-scale metabolic model of Phormidium ambiguum IAM M 71: 95 reactions and 46 genes.
The model file names no subsystems; reactions are grouped by the subsystem or pathway that their identifiers have in BiGG, VMH, KEGG or MetaCyc, so a group may be only a fragment of its pathway.

1. 3-oxoacyl-[acyl-carrier-protein] reductase (n-C4:0), EC 1.1.1.100
   Acetoacetyl-ACP + H+ + NADPH <-> (3R)-3-Hydroxyacyl-[acyl-carrier protein] + NADP+  (cytosol)
   Genes: WP_073595986.1 or WP_073596071.1 or WP_073596139.1 or WP_073597524.1

2. 3-hydroxyacyl-[acyl-carrier-protein] dehydratase (n-C4:0), EC 4.2.1.58
   (3R)-3-Hydroxyacyl-[acyl-carrier protein] -> But-2-enoyl-[acyl-carrier protein] + H2O  (cytosol)
   Genes: WP_073593797.1

3. Enoyl-[acyl-carrier-protein] reductase (NADPH) (n-C4:0), EC 2.3.1.86
   But-2-enoyl-[acyl-carrier protein] + H+ + NADPH -> Butyryl-ACP (n-C4:0ACP) + NADP+  (cytosol)
   Genes: WP_073594695.1

4. 3-oxoacyl-[acyl-carrier-protein] synthase (n-C6:0), EC 2.3.1.86
   Butyryl-ACP (n-C4:0ACP) + H+ + Malonyl-[acyl-carrier protein] -> 3-Oxohexanoyl-[acyl-carrier protein] + Acyl carrier protein + CO2  (cytosol)
   Genes: WP_073593342.1 or WP_073597350.1

5. 3-oxoacyl-[acyl-carrier-protein] reductase (n-C6:0), EC 2.3.1.86
   3-Oxohexanoyl-[acyl-carrier protein] + H+ + NADPH <-> (R)-3-Hydroxyhexanoyl-[acyl-carrier protein] + NADP+  (cytosol)
   Genes: WP_073595986.1 or WP_073596071.1 or WP_073596139.1 or WP_073597524.1

6. 3-hydroxyacyl-[acyl-carrier-protein] dehydratase (n-C6:0), EC 4.2.1.59
   (R)-3-Hydroxyhexanoyl-[acyl-carrier protein] -> H2O + Trans-Hex-2-enoyl-[acyl-carrier protein]  (cytosol)
   Genes: WP_073593797.1

7. Enoyl-[acyl-carrier-protein] reductase (NADPH) (n-C6:0), EC 2.3.1.86
   H+ + NADPH + Trans-Hex-2-enoyl-[acyl-carrier protein] -> Hexanoyl-ACP (n-C6:0ACP) + NADP+  (cytosol)
   Genes: WP_073594695.1

8. 3-oxoacyl-[acyl-carrier-protein] synthase (n-C8:0), EC 2.3.1.86
   H+ + Hexanoyl-ACP (n-C6:0ACP) + Malonyl-[acyl-carrier protein] -> 3-Oxooctanoyl-[acyl-carrier protein] + Acyl carrier protein + CO2  (cytosol)
   Genes: WP_073593342.1 or WP_073597350.1

9. 3-oxoacyl-[acyl-carrier-protein] reductase (n-C8:0), EC 2.3.1.86
   3-Oxooctanoyl-[acyl-carrier protein] + H+ + NADPH <-> (R)-3-Hydroxyoctanoyl-[acyl-carrier protein] + NADP+  (cytosol)
   Genes: WP_073595986.1 or WP_073596071.1 or WP_073596139.1 or WP_073597524.1

10. 3-hydroxyacyl-[acyl-carrier-protein] dehydratase (n-C8:0), EC 4.2.1.59
   (R)-3-Hydroxyoctanoyl-[acyl-carrier protein] -> H2O + Trans-Oct-2-enoyl-[acyl-carrier protein]  (cytosol)
   Genes: WP_073593797.1

11. Enoyl-[acyl-carrier-protein] reductase (NADPH) (n-C8:0), EC 2.3.1.86
   H+ + NADPH + Trans-Oct-2-enoyl-[acyl-carrier protein] -> NADP+ + Octanoyl-ACP (n-C8:0ACP)  (cytosol)
   Genes: WP_073594695.1

12. 3-oxoacyl-[acyl-carrier-protein] synthase (n-C10:0), EC 2.3.1.86
   H+ + Malonyl-[acyl-carrier protein] + Octanoyl-ACP (n-C8:0ACP) -> 3-Oxodecanoyl-[acyl-carrier protein] + Acyl carrier protein + CO2  (cytosol)
   Genes: WP_073593342.1 or WP_073597350.1

13. 3-oxoacyl-[acyl-carrier-protein] reductase (n-C10:0), EC 2.3.1.86
   3-Oxodecanoyl-[acyl-carrier protein] + H+ + NADPH <-> (R)-3-Hydroxydecanoyl-[acyl-carrier protein] + NADP+  (cytosol)
   Genes: WP_073595986.1 or WP_073596071.1 or WP_073596139.1 or WP_073597524.1

14. 3-hydroxyacyl-[acyl-carrier-protein] dehydratase (n-C10:0), EC 4.2.1.59
   (R)-3-Hydroxydecanoyl-[acyl-carrier protein] -> H2O + Trans-Dec-2-enoyl-[acyl-carrier protein]  (cytosol)
   Genes: WP_073593797.1

15. Enoyl-[acyl-carrier-protein] reductase (NADPH) (n-C10:0), EC 2.3.1.86
   H+ + NADPH + Trans-Dec-2-enoyl-[acyl-carrier protein] -> Decanoyl-ACP (n-C10:0ACP) + NADP+  (cytosol)
   Genes: WP_073594695.1

16. 3-oxoacyl-[acyl-carrier-protein] synthase (n-C12:0), EC 2.3.1.86
   Decanoyl-ACP (n-C10:0ACP) + H+ + Malonyl-[acyl-carrier protein] -> 3-Oxododecanoyl-[acyl-carrier protein] + Acyl carrier protein + CO2  (cytosol)
   Genes: WP_073593342.1 or WP_073597350.1

17. 3-oxoacyl-[acyl-carrier-protein] reductase (n-C12:0), EC 2.3.1.86
   3-Oxododecanoyl-[acyl-carrier protein] + H+ + NADPH <-> (R)-3-Hydroxydodecanoyl-[acyl-carrier protein] + NADP+  (cytosol)
   Genes: WP_073595986.1 or WP_073596071.1 or WP_073596139.1 or WP_073597524.1

18. 3-hydroxyacyl-[acyl-carrier-protein] dehydratase (n-C12:0), EC 4.2.1.59
   (R)-3-Hydroxydodecanoyl-[acyl-carrier protein] -> H2O + Trans-Dodec-2-enoyl-[acyl-carrier protein]  (cytosol)
   Genes: WP_073593797.1

19. Enoyl-[acyl-carrier-protein] reductase (NADPH) (n-C12:0), EC 2.3.1.86
   H+ + NADPH + Trans-Dodec-2-enoyl-[acyl-carrier protein] -> Dodecanoyl-ACP (n-C12:0ACP) + NADP+  (cytosol)
   Genes: WP_073594695.1

20. 3-oxoacyl-[acyl-carrier-protein] synthase (n-C14:0), EC 2.3.1.86
   Dodecanoyl-ACP (n-C12:0ACP) + H+ + Malonyl-[acyl-carrier protein] -> 3-Oxotetradecanoyl-[acyl-carrier protein] + Acyl carrier protein + CO2  (cytosol)
   Genes: WP_073593342.1 or WP_073597350.1

21. 3-oxoacyl-[acyl-carrier-protein] reductase (n-C14:0), EC 2.3.1.86
   3-Oxotetradecanoyl-[acyl-carrier protein] + H+ + NADPH <-> (R)-3-Hydroxytetradecanoyl-[acyl-carrier protein] + NADP+  (cytosol)
   Genes: WP_073595986.1 or WP_073596071.1 or WP_073596139.1 or WP_073597524.1

22. 3-hydroxyacyl-[acyl-carrier-protein] dehydratase (n-C14:0), EC 4.2.1.59
   (R)-3-Hydroxytetradecanoyl-[acyl-carrier protein] -> H2O + Trans-Tetradec-2-enoyl-[acyl-carrier protein]  (cytosol)
   Genes: WP_073593797.1

23. Enoyl-[acyl-carrier-protein] reductase (NADPH) (n-C14:0), EC 2.3.1.86
   H+ + NADPH + Trans-Tetradec-2-enoyl-[acyl-carrier protein] -> Myristoyl-ACP (n-C14:0ACP) + NADP+  (cytosol)
   Genes: WP_073594695.1

24. 3-oxoacyl-[acyl-carrier-protein] synthase (n-C16:0), EC 2.3.1.86
   H+ + Malonyl-[acyl-carrier protein] + Myristoyl-ACP (n-C14:0ACP) -> 3-Oxohexadecanoyl-[acyl-carrier protein] + Acyl carrier protein + CO2  (cytosol)
   Genes: WP_073593342.1 or WP_073597350.1

25. 3-oxoacyl-[acyl-carrier-protein] reductase (n-C16:0), EC 2.3.1.86
   3-Oxohexadecanoyl-[acyl-carrier protein] + H+ + NADPH <-> R-3-hydroxypalmitoyl-[acyl-carrier protein] + NADP+  (cytosol)
   Genes: WP_073595986.1 or WP_073596071.1 or WP_073596139.1 or WP_073597524.1

26. 3-hydroxyacyl-[acyl-carrier-protein] dehydratase (n-C16:0), EC 4.2.1.59
   R-3-hydroxypalmitoyl-[acyl-carrier protein] -> H2O + Trans-Hexadec-2-enoyl-[acyl-carrier protein]  (cytosol)
   Genes: WP_073593797.1

27. Enoyl-[acyl-carrier-protein] reductase (NADPH) (n-C16:0), EC 1.3.1.10
   H+ + NADPH + Trans-Hexadec-2-enoyl-[acyl-carrier protein] -> NADP+ + Palmitoyl-ACP (n-C16:0ACP)  (cytosol)
   Genes: WP_073594695.1

28. 3-oxoacyl-[acyl-carrier-protein] synthase (n-C18:0), EC 2.3.1.41
   H+ + Malonyl-[acyl-carrier protein] + Palmitoyl-ACP (n-C16:0ACP) -> 3-Oxooctadecanoyl-[acyl-carrier protein] + Acyl carrier protein + CO2  (cytosol)
   Genes: WP_073593342.1 or WP_073597350.1

29. 3-oxoacyl-[acyl-carrier-protein] reductase (n-C18:0), EC 1.1.1.100
   3-Oxooctadecanoyl-[acyl-carrier protein] + H+ + NADPH <-> (R)-3-Hydroxyoctadecanoyl-[acyl-carrier protein] + NADP+  (cytosol)
   Genes: WP_073595986.1 or WP_073596071.1 or WP_073596139.1 or WP_073597524.1

30. 3-hydroxyacyl-[acyl-carrier-protein] dehydratase (n-C18:0), EC 4.2.1.61
   (R)-3-Hydroxyoctadecanoyl-[acyl-carrier protein] -> H2O + Trans-octadec-2-enoyl-[acyl-carrier protein]  (cytosol)
   Genes: WP_073593797.1

31. Enoyl-[acyl-carrier-protein] reductase (NADPH) (n-C18:0), EC 1.3.1.10
   H+ + NADPH + Trans-octadec-2-enoyl-[acyl-carrier protein] -> NADP+ + Octadecanoyl-ACP (n-C18:0ACP)  (cytosol)
   Genes: WP_073594695.1

32. Acyl-[acyl-carrier-protein] synthetase (n-C14:0), EC 6.2.1.20
   Acyl carrier protein + ATP + Tetradecanoate (n-C14:0) -> AMP + Myristoyl-ACP (n-C14:0ACP) + Diphosphate  (cytosol)
   Genes: WP_084555208.1

33. Acyl-[acyl-carrier-protein] synthetase  (n-C14:1), EC 6.2.1.20
   Acyl carrier protein + ATP + Tetradecenoate (n-C14:1) -> AMP + Diphosphate + Cis-tetradec-7-enoyl-[acyl-carrier protein] (n-C14:1)  (cytosol)
   Genes: WP_084555208.1

34. 3-oxoacyl-[acyl-carrier-protein] synthase (n-C16:1), EC 2.3.1.41
   H+ + Malonyl-[acyl-carrier protein] + Cis-tetradec-7-enoyl-[acyl-carrier protein] (n-C14:1) -> 3-oxo-cis-palm-9-eoyl-[acyl-carrier protein] + Acyl carrier protein + CO2  (cytosol)
   Genes: WP_073593342.1 or WP_073597350.1

35. 3-oxoacyl-[acyl-carrier-protein] reductase (n-C16:1), EC 1.1.1.100
   3-oxo-cis-palm-9-eoyl-[acyl-carrier protein] + H+ + NADPH -> (R)-3-hydroxy-cis-palm-9-eoyl-[acyl-carrier protein] + NADP+  (cytosol)
   Genes: WP_073595986.1 or WP_073596071.1 or WP_073596139.1 or WP_073597524.1

36. 3-hydroxyacyl-[acyl-carrier-protein] dehydratase (n-C16:1), EC 4.2.1.61
   (R)-3-hydroxy-cis-palm-9-eoyl-[acyl-carrier protein] -> H2O + Trans-3-cis-9-palmitoleoyl-[acyl-carrier protein]  (cytosol)
   Genes: WP_073593797.1

37. Enoyl-[acyl-carrier-protein] reductase (NADPH) (n-C16:1), EC 1.3.1.10
   H+ + NADPH + Trans-3-cis-9-palmitoleoyl-[acyl-carrier protein] -> Cis-hexadec-9-enoyl-[acyl-carrier protein] (n-C16:1) + NADP+  (cytosol)
   Genes: WP_073594695.1

38. 3-oxoacyl-[acyl-carrier-protein] synthase (n-C18:1), EC 2.3.1.179
   H+ + Cis-hexadec-9-enoyl-[acyl-carrier protein] (n-C16:1) + Malonyl-[acyl-carrier protein] -> 3-oxo-cis-vacc-11-enoyl-[acyl-carrier protein] + Acyl carrier protein + CO2  (cytosol)
   Genes: WP_073593342.1 or WP_073597350.1

39. 3-oxoacyl-[acyl-carrier-protein] reductase (n-C18:1), EC 1.1.1.100
   3-oxo-cis-vacc-11-enoyl-[acyl-carrier protein] + H+ + NADPH -> (R)-3-hydroxy-cis-vacc-11-enoyl-[acyl-carrier protein] + NADP+  (cytosol)
   Genes: WP_073595986.1 or WP_073596071.1 or WP_073596139.1 or WP_073597524.1

40. 3-hydroxyacyl-[acyl-carrier-protein] dehydratase (n-C18:1), EC 4.2.1.61
   (R)-3-hydroxy-cis-vacc-11-enoyl-[acyl-carrier protein] -> H2O + Trans-3-cis-11-vacceoyl-[acyl-carrier protein]  (cytosol)
   Genes: WP_073593797.1

41. Enoyl-[acyl-carrier-protein] reductase (NADPH) (n-C18:1), EC 1.3.1.10
   H+ + NADPH + Trans-3-cis-11-vacceoyl-[acyl-carrier protein] -> NADP+ + Cis-octadec-11-enoyl-[acyl-carrier protein] (n-C18:1)  (cytosol)
   Genes: WP_073594695.1

42. Acyl-[acyl-carrier-protein] synthetase  (n-C16:0), EC 6.2.1.20
   Acyl carrier protein + ATP + Hexadecanoate (n-C16:0) -> AMP + Palmitoyl-ACP (n-C16:0ACP) + Diphosphate  (cytosol)
   Genes: WP_084555208.1

43. Acyl-[acyl-carrier-protein] synthetase  (n-C16:1)
   Acyl carrier protein + ATP + Hexadecenoate (n-C16:1) -> AMP + Cis-hexadec-9-enoyl-[acyl-carrier protein] (n-C16:1) + Diphosphate  (cytosol)
   Genes: WP_084555208.1

44. Acyl-[acyl-carrier-protein] synthetase  (n-C18:1)
   Acyl carrier protein + ATP + Octadecenoate (n-C18:1) -> AMP + Cis-octadec-11-enoyl-[acyl-carrier protein] (n-C18:1) + Diphosphate  (cytosol)
   Genes: WP_084555208.1

45. Acyl-[acyl-carrier-protein] synthetase  (n-C18:0), EC 6.2.1.20
   Acyl carrier protein + ATP + Octadecanoate (n-C18:0) -> AMP + Octadecanoyl-ACP (n-C18:0ACP) + Diphosphate  (cytosol)
   Genes: WP_084555208.1

46. Acyl-[acyl-carrier-protein] synthetase  (n-C12:0), EC 6.2.1.
   Acyl carrier protein + ATP + Dodecanoate (n-C12:0) -> AMP + Dodecanoyl-ACP (n-C12:0ACP) + Diphosphate  (cytosol)
   Genes: WP_084555208.1

47. Acyl-[acyl-carrier-protein] synthetase  (n-C8:0), EC 6.2.1.
   Acyl carrier protein + ATP + Octanoate (n-C8:0) -> AMP + Octanoyl-ACP (n-C8:0ACP) + Diphosphate  (cytosol)
   Genes: WP_084555208.1

48. Fatty-acyl-ACP hydrolase, EC 3.1.2.21
   H2O + Octanoyl-ACP (n-C8:0ACP) -> Acyl carrier protein + H+ + Octanoate (n-C8:0)  (cytosol)

49. Trans-2-decenoyl-ACP isomerase
   Trans-Dec-2-enoyl-[acyl-carrier protein] <-> Cis-dec-3-enoyl-[acyl-carrier protein] (n-C10:1)  (cytosol)

50. 3-oxoacyl-[acyl-carrier-protein] synthase (n-C12:1), EC 2.3.1.41
   Cis-dec-3-enoyl-[acyl-carrier protein] (n-C10:1) + H+ + Malonyl-[acyl-carrier protein] -> 3-oxo-cis-dodec-5-enoyl-[acyl-carrier protein] + Acyl carrier protein + CO2  (cytosol)
   Genes: WP_073593342.1 or WP_073597350.1

51. 3-oxoacyl-[acyl-carrier-protein] reductase (n-C12:1), EC 1.1.1.100
   3-oxo-cis-dodec-5-enoyl-[acyl-carrier protein] + H+ + NADPH -> (R)-3-hydroxy-cis-dodec-5-enoyl-[acyl-carrier protein] + NADP+  (cytosol)
   Genes: WP_073595986.1 or WP_073596071.1 or WP_073596139.1 or WP_073597524.1

52. 3-hydroxyacyl-[acyl-carrier-protein] dehydratase (n-C12:1), EC 4.2.1.61
   (R)-3-hydroxy-cis-dodec-5-enoyl-[acyl-carrier protein] -> H2O + Trans-3-cis-5-dodecenoyl-[acyl-carrier protein]  (cytosol)
   Genes: WP_073593797.1

53. Enoyl-[acyl-carrier-protein] reductase (NADPH) (n-C12:1), EC 1.3.1.10
   H+ + NADPH + Trans-3-cis-5-dodecenoyl-[acyl-carrier protein] -> Cis-dodec-5-enoyl-[acyl-carrier protein] (n-C12:1) + NADP+  (cytosol)
   Genes: WP_073594695.1

54. 3-oxoacyl-[acyl-carrier-protein] synthase (n-C14:1), EC 2.3.1.41
   Cis-dodec-5-enoyl-[acyl-carrier protein] (n-C12:1) + H+ + Malonyl-[acyl-carrier protein] -> 3-oxo-cis-myristol-7-eoyl-[acyl-carrier protein] + Acyl carrier protein + CO2  (cytosol)
   Genes: WP_073593342.1 or WP_073597350.1

55. 3-oxoacyl-[acyl-carrier-protein] reductase (n-C14:1), EC 1.1.1.100
   3-oxo-cis-myristol-7-eoyl-[acyl-carrier protein] + H+ + NADPH -> (R)-3-hydroxy-cis-myristol-7-eoyl-[acyl-carrier protein] + NADP+  (cytosol)
   Genes: WP_073595986.1 or WP_073596071.1 or WP_073596139.1 or WP_073597524.1

56. 3-hydroxyacyl-[acyl-carrier-protein] dehydratase (n-C14:1), EC 4.2.1.61
   (R)-3-hydroxy-cis-myristol-7-eoyl-[acyl-carrier protein] -> H2O + Trans-3-cis-7-myristoleoyl-[acyl-carrier protein]  (cytosol)
   Genes: WP_073593797.1

57. Enoyl-[acyl-carrier-protein] reductase (NADPH) (n-C14:1), EC 1.3.1.10
   H+ + NADPH + Trans-3-cis-7-myristoleoyl-[acyl-carrier protein] -> NADP+ + Cis-tetradec-7-enoyl-[acyl-carrier protein] (n-C14:1)  (cytosol)
   Genes: WP_073594695.1

58. D-alanine-D-alanine ligase (reversible), EC 6.3.2.4
   2 D-Alanine + ATP <-> ADP + D-Alanyl-D-alanine + H+ + Phosphate  (cytosol)
   Genes: WP_073597463.1

59. UDP-N-acetylmuramoyl-L-alanyl-D-glutamyl-meso-2,6-diaminopimeloyl-D-alanyl-D-alanine synthetase, EC 6.3.2.10
   D-Alanyl-D-alanine + ATP + UDP-N-acetylmuramoyl-L-alanyl-D-gamma-glutamyl-meso-2,6-diaminopimelate -> ADP + H+ + Phosphate + UDP-N-acetylmuramoyl-L-alanyl-D-glutamyl-meso-2,6-diaminopimeloyl-D-alanyl-D-alanine  (cytosol)
   Genes: WP_073593007.1

60. Phospho-N-acetylmuramoyl-pentapeptide-transferase (meso-2,6-diaminopimelate), EC 2.7.8.13
   Undecaprenyl phosphate + UDP-N-acetylmuramoyl-L-alanyl-D-glutamyl-meso-2,6-diaminopimeloyl-D-alanyl-D-alanine -> Undecaprenyl-diphospho-N-acetylmuramoyl-L-alanyl-D-glutamyl-meso-2,6-diaminopimeloyl-D-alanyl-D-alanine + UMP  (cytosol)
   Genes: WP_073592279.1

61. UDP-N-acetylglucosamine-N-acetylmuramyl-(pentapeptide)pyrophosphoryl-undecaprenol N-acetylglucosamine transferase, EC 2.4.1.227
   UDP-N-acetyl-D-glucosamine + Undecaprenyl-diphospho-N-acetylmuramoyl-L-alanyl-D-glutamyl-meso-2,6-diaminopimeloyl-D-alanyl-D-alanine -> H+ + Undecaprenyl-diphospho-N-acetylmuramoyl-(N-acetylglucosamine)-L-ala-D-glu-meso-2,6-diaminopimeloyl-D-ala-D-ala + UDP  (cytosol)
   Genes: WP_073593861.1 or WP_073596268.1

62. Fatty-acid-CoA thioesterase (tetradecanoate), EC 3.1.2.2
   H2O + Tetradecanoyl-CoA (n-C14:0CoA) -> CoA + H+ + Tetradecanoate (n-C14:0)  (cytosol)

63. Fatty-acid-CoA thioesterase (hexadecanoate), EC 3.1.2.22
   H2O + Palmitoyl-CoA (n-C16:0CoA) -> CoA + H+ + Hexadecanoate (n-C16:0)  (cytosol)

64. Fatty-acid-CoA thioesterase (octadecenoate)
   H2O + Octadecenoyl-CoA (n-C18:1CoA) -> CoA + H+ + Octadecenoate (n-C18:1)  (cytosol)

65. Fatty-acid-CoA ligase (hexadecenoate transport via vectoral Co-A coupling)
   ATP [cytosol] + CoA [cytosol] + H+ [periplasm] + Hexadecenoate (n-C16:1) [periplasm] -> AMP [cytosol] + H+ [cytosol] + Hexadecenoyl-CoA (n-C16:1CoA) [cytosol] + Diphosphate [cytosol]

66. Fatty-acid-CoA thioesterase (hexadecenoate)
   H2O + Hexadecenoyl-CoA (n-C16:1CoA) -> CoA + H+ + Hexadecenoate (n-C16:1)  (cytosol)

67. Glucosamine-1-phosphate N-acetyltransferase, EC 2.3.1.157
   Acetyl-CoA + D-Glucosamine 1-phosphate -> N-Acetyl-D-glucosamine 1-phosphate + CoA + H+  (cytosol)
   Genes: WP_073592076.1 or WP_073592415.1

68. UDP-N-acetylglucosamine diphosphorylase, EC 2.7.7.23
   N-Acetyl-D-glucosamine 1-phosphate + H+ + UTP -> Diphosphate + UDP-N-acetyl-D-glucosamine  (cytosol)
   Genes: WP_073592076.1 or WP_073592415.1

69. UDP-N-acetylglucosamine 1-carboxyvinyltransferase, EC 2.5.1.7
   Phosphoenolpyruvate + UDP-N-acetyl-D-glucosamine -> Phosphate + UDP-N-acetyl-3-O-(1-carboxyvinyl)-D-glucosamine  (cytosol)
   Genes: WP_073595424.1

70. UDP-N-acetylenolpyruvoylglucosamine reductase, EC 1.3.1.98
   H+ + NADPH + UDP-N-acetyl-3-O-(1-carboxyvinyl)-D-glucosamine -> NADP+ + UDP-N-acetylmuramate  (cytosol)
   Genes: WP_084555184.1

71. UDP-N-acetylmuramoyl-L-alanine synthetase, EC 6.3.2.8
   L-Alanine + ATP + UDP-N-acetylmuramate -> ADP + H+ + Phosphate + UDP-N-acetylmuramoyl-L-alanine  (cytosol)
   Genes: WP_073595257.1

72. UDP-N-acetylmuramoyl-L-alanyl-D-glutamate synthetase, EC 6.3.2.9
   ATP + D-Glutamate + UDP-N-acetylmuramoyl-L-alanine -> ADP + H+ + Phosphate + UDP-N-acetylmuramoyl-L-alanyl-D-glutamate  (cytosol)
   Genes: WP_073591652.1

73. UDP-N-acetylmuramoyl-L-alanyl-D-glutamyl-meso-2,6-diaminopimelate synthetase, EC 6.3.2.13
   Meso-2,6-Diaminoheptanedioate + ATP + UDP-N-acetylmuramoyl-L-alanyl-D-glutamate -> ADP + H+ + Phosphate + UDP-N-acetylmuramoyl-L-alanyl-D-gamma-glutamyl-meso-2,6-diaminopimelate  (cytosol)
   Genes: WP_073592705.1 or WP_073595782.1

74. Alpha-D-glucose cytidylyltransferase, EC 2.7.7.33
   CTP + D-Glucose 1-phosphate + H+ <-> Diphosphate + CDP-glucose  (cytosol)
   Genes: WP_073595810.1

75. CDP glucose 4 6 dehydratase, EC 4.2.1.45
   CDP-glucose -> H2O + CDP-4-dehydro-6-deoxy-D-glucose  (cytosol)

76. CDP 4 dehydro 6 deoxyglucose reductase
   H+ + NADH + CDP-4-dehydro-6-deoxy-D-glucose -> H2O + NAD+ + CDP-4-dehydro-3-6-dideoxy-D-glucose  (cytosol)

77. CDP abequose synthase
   H+ + NADH + CDP-4-dehydro-3-6-dideoxy-D-glucose -> NAD+ + CDP-abequose  (cytosol)

78. Abequosyl transferase
   CDP-abequose + Undecaprenyl diphosphate galactose-rhamnose-mannose -> CDP + H+ + Undecaprenyl diphosphate galactose-rhamnose-mannose-abequose  (cytosol)

79. O-antigen Acetyl-Transferase
   Acetyl-CoA + Undecaprenyl diphosphate galactose-rhamnose-mannose-abequose -> CoA + Undecaprenyl diphosphate galactose-rhamnose-mannose-abequose-acetyl  (cytosol)

80. Glucose-1-phosphate thymidylyltransferase, EC 2.7.7.24
   DTTP + D-Glucose 1-phosphate + H+ -> DTDPglucose + Diphosphate  (cytosol)
   Genes: WP_073595810.1 or WP_084555115.1

81. DTDPglucose 4,6-dehydratase, EC 4.2.1.46
   DTDPglucose -> DTDP-4-dehydro-6-deoxy-D-glucose + H2O  (cytosol)
   Genes: WP_073591478.1 or WP_073591808.1 or WP_073592093.1 or WP_073594047.1 or WP_073595811.1

82. DTDP-4-dehydrorhamnose 3,5-epimerase, EC 5.1.3.13
   DTDP-4-dehydro-6-deoxy-D-glucose -> DTDP-4-dehydro-6-deoxy-L-mannose  (cytosol)
   Genes: WP_073595522.1

83. DTDP-4-dehydrorhamnose reductase, EC 1.1.1.133
   DTDP-4-dehydro-6-deoxy-L-mannose + H+ + NADPH -> DTDP-L-rhamnose + NADP+  (cytosol)
   Genes: WP_073593197.1 or WP_073595523.1

84. Rhamnosyl transferase
   DTDP-L-rhamnose + Undecaprenyl diphosphate galactose -> DTDP + H+ + Undecaprenyl diphosphate galactose-rhamnose  (cytosol)

85. Mannosyl transferase
   GDP-D-mannose + Undecaprenyl diphosphate galactose-rhamnose -> GDP + H+ + Undecaprenyl diphosphate galactose-rhamnose-mannose  (cytosol)

86. UTP-glucose-1-phosphate uridylyltransferase (irreversible), EC 2.7.7.9
   D-Glucose 1-phosphate + H+ + UTP -> Diphosphate + UDPglucose  (cytosol)
   Genes: WP_073595279.1 or WP_073595524.1

87. UDPglucose 6-dehydrogenase, EC 1.1.1.22
   H2O + 2 NAD+ + UDPglucose -> 3 H+ + 2 NADH + UDP-D-glucuronate  (cytosol)
   Genes: WP_073592623.1 or WP_073593089.1

88. Glutamine-fructose-6-phosphate transaminase, EC 2.6.1.16
   D-Fructose 6-phosphate + L-Glutamine -> D-Glucosamine 6-phosphate + L-Glutamate  (cytosol)
   Genes: WP_073594424.1

89. Phosphoglucosamine mutase, EC 5.4.2.10
   D-Glucosamine 1-phosphate <-> D-Glucosamine 6-phosphate  (cytosol)
   Genes: WP_073594388.1 or WP_073595251.1

90. Glutamate racemase, EC 5.1.1.3
   D-Glutamate <-> L-Glutamate  (cytosol)
   Genes: WP_073595315.1

91. Myo-inositol 1-phosphatase, EC 3.1.3.25
   H2O + 1D-myo-Inositol 1-phosphate -> Myo-Inositol + Phosphate  (cytosol)
   Genes: WP_073593049.1 or WP_073596405.1

92. Undecaprenyl-diphosphatase
   H2O + Undecaprenyl diphosphate -> H+ + Phosphate + Undecaprenyl phosphate  (cytosol)
   Genes: WP_073592837.1 or WP_073593267.1

93. Undecaprenol-phosphate galactosephosphotransferase
   2 H+ + Undecaprenyl phosphate + UDPgalactose -> UMP + Undecaprenyl diphosphate galactose  (cytosol)

94. GDP-mannose phyrophosphatase, EC 3.6.1.21
   GDP-D-mannose + H2O -> GMP + 2 H+ + D-Mannose 1-phosphate  (cytosol)

95. Mannose-1-phosphate guanylyltransferase (GDP), EC 2.7.7.22
   GDP + H+ + D-Mannose 1-phosphate -> GDP-D-mannose + Phosphate  (cytosol)
   Genes: WP_073592763.1 or WP_073594176.1

Subsystem: Cell Envelope Biosynthesis